Organism: Herbinix hemicellulosilytica. Proteins placed by automatic annotation (unreviewed entries).

Member: beta-ketoacyl-[acyl-carrier-protein] synthase III (EC 2.3.1.180); branched-chain beta-ketoacyl-[acyl-carrier-protein] synthase (EC 2.3.1.300). Genes: fabH (HHT355_0360, A0A0H5STF9)
  malonyl-[ACP] + acetyl-CoA + H(+) = 3-oxobutanoyl-[ACP] + CO2 + CoA [RHEA:12080]
  2-methylpropanoyl-CoA + malonyl-[ACP] + H(+) = 4-methyl-3-oxopentanoyl-[ACP] + CO2 + CoA [RHEA:42268]
  3-methylbutanoyl-CoA + malonyl-[ACP] + H(+) = 5-methyl-3-oxohexanoyl-[ACP] + CO2 + CoA [RHEA:42272]
  (2S)-2-methylbutanoyl-CoA + malonyl-[ACP] + H(+) = (4S)-4-methyl-3-oxohexanoyl-[ACP] + CO2 + CoA [RHEA:42276]
Member: 3-oxoacyl-[acyl-carrier-protein] reductase (EC 1.1.1.100). Genes: fabG (HHT355_0364, A0A0H5SDU4)
  a (3R)-hydroxyacyl-[ACP] + NADP(+) = a 3-oxoacyl-[ACP] + NADPH + H(+) [RHEA:17397]
Member: beta-ketoacyl-[acyl-carrier-protein] synthase I (EC 2.3.1.41); beta-ketoacyl-[acyl-carrier-protein] synthase II (EC 2.3.1.179). Genes: fabF (HHT355_0365, A0A0H5STG4)
  a fatty acyl-[ACP] + malonyl-[ACP] + H(+) = a 3-oxoacyl-[ACP] + holo-[ACP] + CO2 [RHEA:22836]
  (9Z)-hexadecenoyl-[ACP] + malonyl-[ACP] + H(+) = 3-oxo-(11Z)-octadecenoyl-[ACP] + holo-[ACP] + CO2 [RHEA:55040]
Other members. Genes: acpP (HHT355_0361, A0A0H5SDV1), HHT355_0366 (A0A0H5SDV5), acpP (HHT355_1117, A0A0H5SFS7)

Pathway: fatty acid biosynthesis (lipid metabolism) in Herbinix hemicellulosilytica.
